A KEGG organism pathway
Organism: Paraburkholderia fungorum (Prokaryotes > Bacteria > Betaproteobacteria > Paraburkholderia)
The steps and any description are KEGG's general ones. This genome's genes are matched to them by orthology.

## Reactions
* Ethylbenzene => Styrene. Ethylbenzene <=> Styrene + 2 H+ (R05424, EC 1.14.12.12). Catalysed by naphthalene 1,2-dioxygenase ferredoxin component: ndoA (OI25_3048); naphthalene 1,2-dioxygenase subunit alpha: ndoB (OI25_3057); naphthalene 1,2-dioxygenase ferredoxin reductase component: ndoR (OI25_3043).
* Ethylbenzene => (S)-1-Phenylethanol. Ethylbenzene + Oxygen + NADH + H+ <=> (S)-1-Phenylethanol + NAD+ + H2O (R05425, EC 1.14.12.12). Catalysed by naphthalene 1,2-dioxygenase ferredoxin component: ndoA; naphthalene 1,2-dioxygenase subunit alpha: ndoB; naphthalene 1,2-dioxygenase ferredoxin reductase component: ndoR.
* Acetophenone => 2-Hydroxyacetophenone. 2 Acetophenone + Oxygen <=> 2 2-Hydroxyacetophenone (R05427, EC 1.14.12.12). Catalysed by naphthalene 1,2-dioxygenase ferredoxin component: ndoA; naphthalene 1,2-dioxygenase subunit alpha: ndoB; naphthalene 1,2-dioxygenase ferredoxin reductase component: ndoR.
* Benzoylacetyl-CoA => Acetyl-CoA + Benzoyl-CoA. Benzoylacetyl-CoA + CoA <=> Benzoyl-CoA + Acetyl-CoA (R05506, EC 2.3.1.16). Catalysed by acetyl-CoA acyltransferase: OI25_1048, OI25_3526, OI25_3868, OI25_4595, OI25_4601.
* (S)-1-Phenylethanol => Acetophenone. (S)-1-Phenylethanol + Oxygen + NADH + H+ <=> Acetophenone + NAD+ + 2 H2O (R05426, EC 1.14.12.12). Catalysed by naphthalene 1,2-dioxygenase ferredoxin component: ndoA; naphthalene 1,2-dioxygenase subunit alpha: ndoB; naphthalene 1,2-dioxygenase ferredoxin reductase component: ndoR.

Name of this pathway: Ethylbenzene degradation - Paraburkholderia fungorum
KEGG pathway bfn00642
Class: Metabolism > Xenobiotics biodegradation and metabolism
